Glutathione metabolism in Streptococcus agalactiae ERR2221321
Subsystem of AGORA2 Streptococcus agalactiae ERR2221321, a genome-scale metabolic model of Streptococcus agalactiae ERR2221321, version 2.01. It holds 4 reactions and 4 genes.

1. Alanyl Aminopeptidase (Cys-Gly) (AMPTASECG), EC 3.4.11.1, 3.4.11.2, 3.4.11.23, 3.4.13.-, 3.4.13.18
   L-cysteinylglycine + H2O => L-cysteine + Glycine  (cytosol)
   Genes: ERR2221321.contigs.RAST.CDS.1668 or ERR2221321.contigs.RAST.CDS.1400
   Rhea 28786; KEGG R00899; MetaNetX MNXR95828

2. Gamma-Glutamylcysteine Synthetase (GLUCYS), EC 6.3.2.2
   ATP + L-cysteine + L-glutamate => ADP + gamma-L-Glutamyl-L-cysteine + H+ + phosphate  (cytosol)
   Genes: ERR2221321.contigs.RAST.CDS.1267
   Rhea 13288; KEGG R00894; MetaNetX MNXR100074

3. Glutathione Synthetase (GTHS), EC 6.3.2.3
   ATP + gamma-L-Glutamyl-L-cysteine + Glycine => ADP + Reduced glutathione + H+ + phosphate  (cytosol)
   Genes: ERR2221321.contigs.RAST.CDS.1267
   Rhea 13560; KEGG R00497; MetaNetX MNXR100450

4. glutathione disulfide reductase (GTHRD), EC 1.8.1.7
   2 Reduced glutathione + NADP+ <=> Oxidized glutathione + H+ + NADPH  (cytosol)
   Genes: ERR2221321.contigs.RAST.CDS.2065
   MetaNetX MNXR2826

Genes: ERR2221321.contigs.RAST.CDS.1668, ERR2221321.contigs.RAST.CDS.1400, ERR2221321.contigs.RAST.CDS.1267, ERR2221321.contigs.RAST.CDS.2065